Organism: Sciurus vulgaris. Proteins placed by automatic annotation (unreviewed entries).

Sub-pathway: L-serine from 3-phospho-D-glycerate
Step 1 of 3: phosphoglycerate dehydrogenase (EC 1.1.1.95). Genes: PHGDH (A0A8D2ALN4)
  (2R)-3-phosphoglycerate + NAD(+) = 3-phosphooxypyruvate + NADH + H(+) [RHEA:12641]
Step 2 of 3: phosphoserine transaminase (EC 2.6.1.52). Genes: PSAT1 (A0A8D2E1J4)
  O-phospho-L-serine + 2-oxoglutarate = 3-phosphooxypyruvate + L-glutamate [RHEA:14329]
Step 3 of 3: phosphoserine phosphatase (EC 3.1.3.3). Genes: ENSSVLG00005011070.1 (A0A8D2CRP4)
  O-phospho-D-serine + H2O = D-serine + phosphate [RHEA:24873]
  O-phospho-L-serine + H2O = L-serine + phosphate [RHEA:21208]

Pathway: L-serine biosynthesis (amino-acid biosynthesis) in Sciurus vulgaris.
